Pathway: Chlorocyclohexane and chlorobenzene degradation - Xanthomonas campestris pv. campestris ATCC 33913
KEGG pathway xcc00361
Organism: Xanthomonas campestris pv. campestris ATCC 33913 (Prokaryotes > Bacteria > other Gammaproteobacteria > Xanthomonas)
Derived from the reference map by orthology, which does not show that the pathway is active here.
Class: Metabolism > Xenobiotics biodegradation and metabolism

Reactions:
* 2,5-Dichloro-carboxymethylenebut-2-en-4-olide => 2,5-Dichloro-4-oxohex-2-enedioate. 2,5-Dichloro-carboxymethylenebut-2-en-4-olide + H2O <=> 2,5-Dichloro-4-oxohex-2-enedioate (R06835, EC 3.1.1.45). Catalysed by carboxymethylenebutenolidase: XCC0527, XCC0528, XCC2566.
* cis-2-Chloro-4-carboxymethylenebut-2-en-1,4-olide => 2-Chloromaleylacetate. cis-2-Chloro-4-carboxymethylenebut-2-en-1,4-olide + H2O <=> 2-Chloromaleylacetate (R05511, EC 3.1.1.45). Catalysed by carboxymethylenebutenolidase: XCC0527, XCC0528, XCC2566.
* trans-4-Carboxymethylenebut-2-en-4-olide => 2-Maleylacetate. trans-4-Carboxymethylenebut-2-en-4-olide + H2O <=> 2-Maleylacetate (R06838, EC 3.1.1.45). Catalysed by carboxymethylenebutenolidase: XCC0527, XCC0528, XCC2566.
* cis-4-Carboxymethylenebut-2-en-4-olide => 2-Maleylacetate. cis-4-Carboxymethylenebut-2-en-4-olide + H2O <=> 2-Maleylacetate (R03893, EC 3.1.1.45). Catalysed by carboxymethylenebutenolidase: XCC0527, XCC0528, XCC2566.
* Protoanemonin => cis-Acetylacrylate. Protoanemonin + H2O <=> cis-Acetylacrylate (R05510, EC 3.1.1.45). Catalysed by carboxymethylenebutenolidase: XCC0527, XCC0528, XCC2566.
* 2,3,5-Trichlorodienelactone => 2,3,5-Trichloromaleylacetate. 2,3,5-Trichlorodienelactone + H2O <=> 2,3,5-Trichloromaleylacetate (R09136, EC 3.1.1.45). Catalysed by carboxymethylenebutenolidase: XCC0527, XCC0528, XCC2566.

Compounds on the reference map, across all species:
CO2; Succinate; Catechol; Phenol; Glycolate; Hydroquinone; 2-Hydroxymuconate semialdehyde; Benzene; 4-Chlorophenol; 2-Maleylacetate; 4-Chlorocatechol; Pentachlorophenol; 2,4-Dichlorophenol; Benzene-1,2,4-triol; 3,5-Dichlorocatechol; Tetrachlorohydroquinone; 2-Chloro-cis,cis-muconate; 3-Chloro-cis,cis-muconate; 2,4-Dichlorophenoxyacetate; 2,4-Dichloro-cis,cis-muconate; cis-1,2-Dihydrobenzene-1,2-diol; cis-4-Carboxymethylenebut-2-en-4-olide; 2-Chloro-2,5-dihydro-5-oxofuran-2-acetate; cis-2-Chloro-4-carboxymethylenebut-2-en-1,4-olide; trans-2-Chloro-4-carboxymethylenebut-2-en-1,4-olide; 3-Chlorocatechol; 6-Chlorobenzene-1,2,4-triol; 2-Chloromaleylacetate; 1,2,4-Trichlorobenzene; gamma-Pentachlorocyclohexene; 1,3,4,6-Tetrachloro-1,4-cyclohexadiene; 2,4,5-Trichloro-2,5-cyclohexadiene-1-ol; 2,5-Dichloro-2,5-cyclohexadiene-1,4-diol; 2,5-Dichlorohydroquinone; Chlorohydroquinone; 2,5-Dichlorophenol; cis,cis-4-Hydroxymuconic semialdehyde; Chloroacetic acid; beta-1,2,3,4,5,6-Hexachlorocyclohexane; delta-3,4,5,6-Tetrachlorocyclohexene; Chlorobenzene; Lindane; 4-Chlorophenoxyacetate; 5-Chloro-2-hydroxymuconic semialdehyde; Protoanemonin; cis-Acetylacrylate; 1,4-Dichlorobenzene; 3,6-Dichloro-cis-1,2-dihydroxycyclohexa-3,5-diene; 3,6-Dichlorocatechol; 2,5-Dichloro-cis,cis-muconate; 2,6-Dichlorophenol; 2,6-Dichlorohydroquinone; 2,4,6-Trichlorophenol; 2,3,6-Trichlorohydroquinone; 2,4,5-Trichlorophenoxyacetic acid; 2,4,5-Trichlorophenol; 5-Chloro-1,2,4-trihydroxybenzene; 2-Hydroxy-1,4-benzoquinone; 5,6-Dichloro-1,3-cyclohexadiene; 3,4,6-Trichlorocatechol; 3,4,6-Trichloro-cis-1,2-dihydroxycyclohexa-3,5-diene; 2,3,5-Trichloro-cis,cis-muconate; 2,5-Dichloro-carboxymethylenebut-2-en-4-olide; 2,5-Dichloro-4-oxohex-2-enedioate; 2-Chloro-3-oxoadipate; 3-Chloro-cis-1,2-dihydroxycyclohexa-3,5-diene; trans-4-Carboxymethylenebut-2-en-4-olide; 2,4-Dichloroaniline; 4-Chloroaniline; beta-2,3,4,5,6-Pentachlorocyclohexanol; beta-2,3,5,6-Tetrachloro-1,4-cyclohexanediol; 3-Chloro-2-hydroxymuconic semialdehyde; 1,2,3,4-Tetrachlorobenzene; cis-Chlorobenzene dihydrodiol; Tetrachlorocatechol; Tetrachloro-cis,cis-muconate; 2,3,5-Trichlorodienelactone; 2,3,5-Trichloromaleylacetate; 2,4-Dichloro-3-oxoadipate; Chloranil; 2,6-Dichloro-p-benzoquinone; 2,5-Dichloro-p-benzoquinone; 5-Chloro-2-hydroxy-p-benzoquinone

Related pathways:
* Citrate cycle (TCA cycle); Benzoate degradation; Glyoxylate and dicarboxylate metabolism
